Carbohydrate metabolism > gluconeogenesis > cytosolic fructose-1,6-bisphosphatase
Physcomitrium patens, MapMan bin assignment (MapMan store resource 542)

Identifier: 3.10.3
Parent bin: Carbohydrate metabolism > gluconeogenesis

Genes assigned to this bin (2):
- pp3c13_1900v3.1
- pp3c3_1090v3.1
